# GPR158
Organism: Ovis aries

Ligands in cell-cell communication lists:
BGLAP: listed by ConnectomeDB2025; inferred from the human pair; PMID 28851741